Organism: Paenibacillus typhae. Proteins placed by automatic annotation (unreviewed entries).

Sub-pathway: glutaryl-CoA from L-lysine
Step 6 of 6: dihydrolipoyllysine-residue succinyltransferase (EC 2.3.1.61). Genes: SAMN05216192_105153 (A0A1G8KJ86)
  N(6)-[(R)-dihydrolipoyl]-L-lysyl-[protein] + succinyl-CoA = N(6)-[(R)-S(8)-succinyldihydrolipoyl]-L-lysyl-[protein] + CoA [RHEA:15213]

Pathway: L-lysine degradation via saccharopine pathway (amino-acid degradation) in Paenibacillus typhae.
